S-adenosyl-L-methionine biosynthesis in Flavobacterium laiguense

Class: Amino-acid biosynthesis. Proteins placed by automatic annotation (unreviewed entries).

Sub-pathway: S-adenosyl-L-methionine from L-methionine
Step 1 of 1: methionine adenosyltransferase (EC 2.5.1.6). Genes: metK (DB891_13215, A0A2U1JSB0)
  L-methionine + ATP + H2O = S-adenosyl-L-methionine + phosphate + diphosphate [RHEA:21080]
